Other glycan degradation - Hermetia illucens (black soldier fly)
KEGG pathway his00511
Organism: Hermetia illucens (black soldier fly) (Eukaryotes > Animals > Insects > Diptera)
Genes are placed on KEGG's reference pathway by orthology. The organism may not use every step.
Class: Metabolism > Glycan biosynthesis and metabolism

## Genes
- 119652343: beta-galactosidase-like [K12309; EC 3.2.1.23]
- 119652495: beta-galactosidase-like [K12309; EC 3.2.1.23]
- 119652861: beta-galactosidase-like isoform X1 [K12309; EC 3.2.1.23]
- Hexo1 (119650105): chitooligosaccharidolytic beta-N-acetylglucosaminidase isoform X1 [K12373; EC 3.2.1.52]
- 119651014: beta-hexosaminidase subunit beta-like [K12373; EC 3.2.1.52]
- 119651793: beta-hexosaminidase subunit beta-like [K12373; EC 3.2.1.52]
- Hexo2 (119657004): chitooligosaccharidolytic beta-N-acetylglucosaminidase isoform X1 [K12373; EC 3.2.1.52]
- 119659527: hexosaminidase D [K14459; EC 3.2.1.52]
- 119648203: probable beta-hexosaminidase fdl isoform X1 [K20730; EC 3.2.1.52]
- alpha-Man-IIb (119658825): alpha-mannosidase 2 [K01191; EC 3.2.1.24]
- LManII (119651041): lysosomal alpha-mannosidase isoform X1 [K12311; EC 3.2.1.24]
- 119651416: lysosomal alpha-mannosidase-like [K12311; EC 3.2.1.24]
- beta-Man (119652394): beta-mannosidase [K01192; EC 3.2.1.25]
- Fuca (119650096): putative alpha-L-fucosidase [K01206; EC 3.2.1.51]
- 119655938: N(4)-(Beta-N-acetylglucosaminyl)-L-asparaginase [K01444; EC 3.5.1.26]
- 119651376: lysosomal acid glucosylceramidase [K01201; EC 3.2.1.45]
- 119651157: non-lysosomal glucosylceramidase isoform X1 [K17108; EC 3.2.1.45]
